MapMan bin: Phytohormone action > gibberellin > perception and signal transduction > receptor protein (GID1)
Species: Glycine max
Database: MapMan bin assignment (MapMan store resource 533)
Identifier: 11.6.2.1
Parent bin: Phytohormone action > gibberellin > perception and signal transduction

Genes assigned to this bin (5):
LOC100804463 LOC100812133 LOC100815161 LOC100788435 GID1C2
